Gut microbiome atlas model msp_1145: Methane metabolism
Organism: unclassified Lachnospiraceae (metagenomic species pangenome msp_1145)
8 reactions.
The model file names no subsystems; reactions are grouped by the subsystem or pathway that their identifiers have in BiGG, VMH, KEGG or MetaCyc, so a group may be only a fragment of its pathway.

1. S-Formylglutathione hydrolase (rxn00377), EC 3.1.2.12
   H2O + S-Formylglutathione -> GSH + Formate + H+  (cytosol)

2. Hydrogen:(acceptor) oxidoreductase (rxn06299), EC 1.12.98.1
   Coenzyme F420 + H2 -> Reduced coenzyme F420  (cytosol)

3. carbon-monoxide,water:ferredoxin oxidoreductase (rxn07189), EC 1.2.7.4
   H2O + CO + Oxidizedferredoxin <-> CO2 + 3 H+ + Reducedferredoxin  (cytosol)

4. rxn11858, EC 4.1.3.-
   H2O + Acetyl-CoA + 2-Oxoadipate -> CoA + H+ + (R)-(homo)2citrate  (cytosol)

5. rxn11859, EC 4.1.3.-
   H2O + Acetyl-CoA + 2-Oxopimelate -> CoA + H+ + (R)-(homo)3citrate  (cytosol)

6. ATP:D-fructose-6-phosphate 1-phosphotransferase (rxn00545), EC 2.7.1.11
   ATP + D-fructose-6-phosphate -> ADP + D-fructose-1,6-bisphosphate  (cytosol)

7. D-Fructose-1,6-bisphosphate 1-phosphohydrolase (rxn00549), EC 3.1.3.11
   H2O + D-fructose-1,6-bisphosphate -> Phosphate + H+ + D-fructose-6-phosphate  (cytosol)

8. D-Fructose-1,6-bisphosphate D-glyceraldehyde-3-phosphate-lyase (rxn00786), EC 4.1.2.13
   D-fructose-1,6-bisphosphate <-> Glycerone-phosphate + Glyceraldehyde3-phosphate  (cytosol)